Pathway: Purine metabolism - Megamonas hypermegale
KEGG pathway mhg00230
Organism: Megamonas hypermegale (Prokaryotes > Bacteria > other Bacillota > Megamonas)
Genes are placed on KEGG's reference pathway by orthology. The organism may not use every step.
Class: Metabolism > Nucleotide metabolism

De novo purine biosynthesis, PRPP + glutamine => IMP (module M00048, partly present)
Step 1: 5-Phospho-alpha-D-ribose 1-diphosphate + L-Glutamine => 5-Phosphoribosylamine. 5-Phosphoribosylamine + Diphosphate + L-Glutamate <=> L-Glutamine + 5-Phospho-alpha-D-ribose 1-diphosphate + H2O (R01072, EC 2.4.2.14). Catalysed by amidophosphoribosyltransferase: MHY_10280.
Step 2: 5-Phosphoribosylamine => 5'-Phosphoribosylglycinamide. Reaction R04144. No gene is listed for this step.
Step 3: 5'-Phosphoribosylglycinamide => 5'-Phosphoribosyl-N-formylglycinamide. 10-Formyltetrahydrofolate + 5'-Phosphoribosylglycinamide <=> Tetrahydrofolate + 5'-Phosphoribosyl-N-formylglycinamide (R04325, EC 2.1.2.2). Catalysed by phosphoribosylglycinamide formyltransferase 1: MHY_10240.
Step 4: 5'-Phosphoribosyl-N-formylglycinamide => 2-(Formamido)-N1-(5'-phosphoribosyl)acetamidine. Reaction R04463. No gene is listed for this step.
Step 5: 2-(Formamido)-N1-(5'-phosphoribosyl)acetamidine => Aminoimidazole ribotide. ATP + 2-(Formamido)-N1-(5'-phosphoribosyl)acetamidine <=> ADP + Orthophosphate + Aminoimidazole ribotide (R04208, EC 6.3.3.1). Catalysed by phosphoribosylformylglycinamidine cyclo-ligase: MHY_10260.
Step 6: Aminoimidazole ribotide => 5-Carboxyamino-1-(5-phospho-D-ribosyl)imidazole. Reaction R07404. No gene is listed for this step.
Step 7: 5-Carboxyamino-1-(5-phospho-D-ribosyl)imidazole <=> 1-(5-Phospho-D-ribosyl)-5-amino-4-imidazolecarboxylate. Reaction R07405. No gene is listed for this step.
Step 8: 1-(5-Phospho-D-ribosyl)-5-amino-4-imidazolecarboxylate <=> 1-(5'-Phosphoribosyl)-5-amino-4-(N-succinocarboxamide)-imidazole. Reaction R04591. No gene is listed for this step.
Step 9: 1-(5'-Phosphoribosyl)-5-amino-4-(N-succinocarboxamide)-imidazole <=> 1-(5'-Phosphoribosyl)-5-amino-4-imidazolecarboxamide. 1-(5'-Phosphoribosyl)-5-amino-4-(N-succinocarboxamide)-imidazole <=> Fumarate + 1-(5'-Phosphoribosyl)-5-amino-4-imidazolecarboxamide (R04559, EC 4.3.2.2). Catalysed by adenylosuccinate lyase: MHY_06590.
Step 10: 1-(5'-Phosphoribosyl)-5-amino-4-imidazolecarboxamide => 1-(5'-Phosphoribosyl)-5-formamido-4-imidazolecarboxamide. 10-Formyltetrahydrofolate + 1-(5'-Phosphoribosyl)-5-amino-4-imidazolecarboxamide <=> Tetrahydrofolate + 1-(5'-Phosphoribosyl)-5-formamido-4-imidazolecarboxamide (R04560, EC 2.1.2.3). Catalysed by phosphoribosylaminoimidazolecarboxamide formyltransferase / IMP cyclohydrolase: MHY_05740.
Step 11: 1-(5'-Phosphoribosyl)-5-formamido-4-imidazolecarboxamide <=> IMP. IMP + H2O <=> 1-(5'-Phosphoribosyl)-5-formamido-4-imidazolecarboxamide (R01127, EC 3.5.4.10). Catalysed by phosphoribosylaminoimidazolecarboxamide formyltransferase / IMP cyclohydrolase: MHY_05740.

Adenine ribonucleotide biosynthesis, IMP => ADP,ATP (module M00049, partly present)
Step 1: IMP => N6-(1,2-Dicarboxyethyl)-AMP. GTP + IMP + L-Aspartate <=> GDP + Orthophosphate + N6-(1,2-Dicarboxyethyl)-AMP (R01135, EC 6.3.4.4). Catalysed by adenylosuccinate synthase: MHY_06580.
Step 2: N6-(1,2-Dicarboxyethyl)-AMP => AMP. N6-(1,2-Dicarboxyethyl)-AMP <=> Fumarate + AMP (R01083, EC 4.3.2.2). Catalysed by adenylosuccinate lyase: MHY_06590.
Step 3: AMP <=> ADP. ATP + AMP <=> 2 ADP (R00127, EC 2.7.4.3). Catalysed by adenylate kinase: MHY_20280.
Step 4: ADP <=> ATP. Reaction R00331. No gene is listed for this step.

Guanine ribonucleotide biosynthesis, IMP => GDP,GTP (module M00050, partly present)
Step 1: IMP => Xanthosine 5'-phosphate. Reaction R01130. No gene is listed for this step.
Step 2: Xanthosine 5'-phosphate => GMP. ATP + Xanthosine 5'-phosphate + Ammonia <=> AMP + Diphosphate + GMP (R01230, EC 6.3.5.2). Catalysed by GMP synthase (glutamine-hydrolysing): MHY_17100. Alternatively: ATP + Xanthosine 5'-phosphate + L-Glutamine + H2O <=> AMP + Diphosphate + GMP + L-Glutamate (R01231, EC 6.3.5.2). Catalysed by GMP synthase (glutamine-hydrolysing): MHY_17100.
Step 3: GMP <=> GDP. ATP + GMP <=> ADP + GDP (R00332, EC 2.7.4.8). Catalysed by guanylate kinase: MHY_10470.
Step 4: GDP <=> GTP. Reaction R00330. No gene is listed for this step.

Guanine ribonucleotide degradation, GMP => Urate (module M00959, partly present)
Step 1: GMP => Guanosine. GMP + H2O <=> Guanosine + Orthophosphate (R01227, EC 3.1.3.5). Catalysed by 5'/3'-nucleotidase: MHY_23110; 5'-nucleotidase / UDP-sugar diphosphatase: MHY_18610.
Step 2: Guanosine <=> Guanine. Guanosine + Orthophosphate <=> Guanine + alpha-D-Ribose 1-phosphate (R02147, EC 2.4.2.1). Catalysed by purine-nucleoside phosphorylase: MHY_28570.
Step 3: Guanine => Xanthine. Guanine + H2O <=> Xanthine + Ammonia (R01676, EC 3.5.4.3). Catalysed by guanine deaminase: MHY_10690.
Step 4: Xanthine => Urate. Reaction R02103 or R02107. No gene is listed for this step.

Further reactions
  IMP => Inosine. IMP + H2O <=> Inosine + Orthophosphate (R01126, EC 3.1.3.5). Catalysed by 5'/3'-nucleotidase: MHY_23110; 5'-nucleotidase / UDP-sugar diphosphatase: MHY_18610.
  AMP => Adenosine. AMP + H2O <=> Adenosine + Orthophosphate (R00183, EC 3.1.3.5). Catalysed by 5'/3'-nucleotidase: MHY_23110; 5'-nucleotidase / UDP-sugar diphosphatase: MHY_18610.
  Inosine <=> Hypoxanthine. Inosine + Orthophosphate <=> Hypoxanthine + alpha-D-Ribose 1-phosphate (R01863, EC 2.4.2.1). Catalysed by purine-nucleoside phosphorylase: MHY_28570.
  (S)-Allantoin <=> Allantoate. (S)-Allantoin + H2O <=> Allantoate (R02425, EC 3.5.2.5). Catalysed by allantoinase: MHY_15950.
  D-Ribose 5-phosphate => 5-Phospho-alpha-D-ribose 1-diphosphate. ATP + D-Ribose 5-phosphate <=> AMP + 5-Phospho-alpha-D-ribose 1-diphosphate (R01049, EC 2.7.6.1). Catalysed by ribose-phosphate pyrophosphokinase: MHY_04550.
  Hypoxanthine => IMP. IMP + Diphosphate <=> Hypoxanthine + 5-Phospho-alpha-D-ribose 1-diphosphate (R01132, EC 2.4.2.8). Catalysed by hypoxanthine phosphoribosyltransferase: MHY_22790.
  Adenine <=> Deoxyadenosine. Deoxyadenosine + Orthophosphate <=> Adenine + 2-Deoxy-D-ribose 1-phosphate (R02557, EC 2.4.2.1). Catalysed by purine-nucleoside phosphorylase: MHY_28570.
  dAMP <=> dADP. ATP + dAMP <=> ADP + dADP (R01547, EC 2.7.4.3). Catalysed by adenylate kinase: MHY_20280.
  dAMP <=> Deoxyadenosine. dAMP + H2O <=> Deoxyadenosine + Orthophosphate (R02088, EC 3.1.3.5). Catalysed by 5'/3'-nucleotidase: MHY_23110; 5'-nucleotidase / UDP-sugar diphosphatase: MHY_18610.
  Deoxyinosine <=> Hypoxanthine. Deoxyinosine + Orthophosphate <=> Hypoxanthine + 2-Deoxy-D-ribose 1-phosphate (R02748, EC 2.4.2.1). Catalysed by purine-nucleoside phosphorylase: MHY_28570.
  Adenosine <=> Adenine. Adenosine + Orthophosphate <=> Adenine + alpha-D-Ribose 1-phosphate (R01561, EC 2.4.2.1). Catalysed by purine-nucleoside phosphorylase: MHY_28570.
  Xanthine => Xanthosine 5'-phosphate. Xanthosine 5'-phosphate + Diphosphate <=> Xanthine + 5-Phospho-alpha-D-ribose 1-diphosphate (R02142, EC 2.4.2.22, 2.4.2.8). Catalysed by hypoxanthine phosphoribosyltransferase: MHY_22790; xanthine phosphoribosyltransferase: MHY_25190.
  Xanthosine 5'-phosphate => Xanthosine. Xanthosine 5'-phosphate + H2O <=> Xanthosine + Orthophosphate (R02719, EC 3.1.3.5). Catalysed by 5'/3'-nucleotidase: MHY_23110; 5'-nucleotidase / UDP-sugar diphosphatase: MHY_18610.
  Xanthosine <=> Xanthine. Xanthosine + Orthophosphate <=> Xanthine + alpha-D-Ribose 1-phosphate (R02297, EC 2.4.2.1). Catalysed by purine-nucleoside phosphorylase: MHY_28570.
  ATP => dATP. ATP + Formate <=> dATP + CO2 + H2O (R11634, EC 1.1.98.6). Catalysed by ribonucleoside-triphosphate reductase (formate): MHY_03300.
  Guanine => GMP. GMP + Diphosphate <=> Guanine + 5-Phospho-alpha-D-ribose 1-diphosphate (R01229, EC 2.4.2.22, 2.4.2.8). Catalysed by hypoxanthine phosphoribosyltransferase: MHY_22790; xanthine phosphoribosyltransferase: MHY_25190.
  dGTP => dGMP. dGTP + H2O <=> dGMP + Diphosphate (R01855, EC 3.6.1.-). Catalysed by XTP/dITP diphosphohydrolase: MHY_23000.
  dGMP <=> Deoxyguanosine. dGMP + H2O <=> Deoxyguanosine + Orthophosphate (R01968, EC 3.1.3.5). Catalysed by 5'/3'-nucleotidase: MHY_23110; 5'-nucleotidase / UDP-sugar diphosphatase: MHY_18610.
  dGMP <=> dGDP. ATP + dGMP <=> ADP + dGDP (R02090, EC 2.7.4.8). Catalysed by guanylate kinase: MHY_10470.
  N6-Succino-2-amino-2'-deoxyadenylate => dZMP. N6-Succino-2-amino-2'-deoxyadenylate <=> dZMP + Fumarate (R12851, EC 4.3.2.2). Catalysed by adenylosuccinate lyase: MHY_06590.
  dZMP => dZDP. dZMP + ATP <=> dZDP + ADP (R12852, EC 2.7.4.8). Catalysed by guanylate kinase: MHY_10470.
  Deoxyguanosine <=> Guanine. Deoxyguanosine + Orthophosphate <=> Guanine + 2-Deoxy-D-ribose 1-phosphate (R01969, EC 2.4.2.1). Catalysed by purine-nucleoside phosphorylase: MHY_28570.
  Guanosine 3'-diphosphate 5'-triphosphate <=> Guanosine 3',5'-bis(diphosphate). Guanosine 3'-diphosphate 5'-triphosphate + H2O <=> Guanosine 3',5'-bis(diphosphate) + Orthophosphate (R03409, EC 3.6.1.11, 3.6.1.40). Catalysed by exopolyphosphatase / guanosine-5'-triphosphate,3'-diphosphate pyrophosphatase: MHY_22170, MHY_23940.
  GTP => dGTP. GTP + Formate <=> dGTP + CO2 + H2O (R11633, EC 1.1.98.6). Catalysed by ribonucleoside-triphosphate reductase (formate): MHY_03300.
  ITP => IMP. ITP + H2O <=> IMP + Diphosphate (R00720, EC 3.6.1.66). Catalysed by XTP/dITP diphosphohydrolase: MHY_23000.
  alpha-D-Ribose 1-phosphate <=> D-Ribose 5-phosphate (R01057, EC 5.4.2.7). Catalysed by phosphopentomutase: MHY_18400.
  XTP => Xanthosine 5'-phosphate. XTP + H2O <=> Xanthosine 5'-phosphate + Diphosphate (R02720, EC 3.6.1.66). Catalysed by XTP/dITP diphosphohydrolase: MHY_23000.
  dITP => 2'-Deoxyinosine 5'-phosphate. dITP + H2O <=> 2'-Deoxyinosine 5'-phosphate + Diphosphate (R03531, EC 3.6.1.66). Catalysed by XTP/dITP diphosphohydrolase: MHY_23000.
  3'-AMP => Adenosine. 3'-AMP + H2O <=> Adenosine + Orthophosphate (R01562, EC 3.1.3.6). Catalysed by 5'/3'-nucleotidase: MHY_23110.
  Guanosine 3'-phosphate => Guanosine. Guanosine 3'-phosphate + H2O <=> Guanosine + Orthophosphate (R02148, EC 3.1.3.6). Catalysed by 5'/3'-nucleotidase: MHY_23110.

Modules complete in this genome
  PRPP biosynthesis, ribose-5P => PRPP (M00005)
